# Cell cycle organisation > mitosis and meiosis > meiotic recombination > meiotic crossover

Organism: Gossypium hirsutum
Source: MapMan bin assignment (PLAZA 5.0)

Cell cycle organisation > mitosis and meiosis > meiotic recombination > meiotic crossover > class I interference-sensitive crossover pathway (24):
- Gohir.A02G178100
- Gohir.A03G057200
- Gohir.A04G013900
- Gohir.A05G226500
- Gohir.A05G328400
- Gohir.A05G357600
- Gohir.A08G068100
- Gohir.A11G144000
- Gohir.A11G289500
- Gohir.A12G215866
- Gohir.A12G215932
- Gohir.A12G257850
- Gohir.D01G038350
- Gohir.D03G001700
- Gohir.D03G109100
- Gohir.D04G056500
- Gohir.D05G229200
- Gohir.D05G329400
- Gohir.D05G372400
- Gohir.D08G076500
- Gohir.D11G150400
- Gohir.D11G302900
- Gohir.D12G218532
- Gohir.D12G259200

Cell cycle organisation > mitosis and meiosis > meiotic recombination > meiotic crossover > class II interference-insensitive crossover pathway (13):
Gohir.D11G037400, Gohir.A08G129300, Gohir.D08G150600, Gohir.D02G113000, Gohir.D09G042000, Gohir.D07G192100, Gohir.A13G013200, Gohir.A10G082700, Gohir.D13G014300, Gohir.A11G034000, Gohir.A09G041365, Gohir.A03G095900, Gohir.D10G105000

Cell cycle organisation > mitosis and meiosis > meiotic recombination > meiotic crossover > RTR Holliday junction dissolution complex (8):
- Gohir.A13G223500
- Gohir.A13G035800
- Gohir.D11G061900
- Gohir.A07G049320
- Gohir.A07G049360
- Gohir.D07G053600
- Gohir.D13G228300
- Gohir.D13G034100

Cell cycle organisation > mitosis and meiosis > meiotic recombination > meiotic crossover > FANCM-MHF DNA remodeling complex (8):
- Gohir.A07G046900
- Gohir.A13G120700
- Gohir.D13G124700
- Gohir.D07G051200
- Gohir.A09G244400
- Gohir.A12G186600
- Gohir.D12G189600
- Gohir.D09G245301

Cell cycle organisation > mitosis and meiosis > meiotic recombination > meiotic crossover > FIGL1-FLIP meiotic crossover regulator complex (3):
Gohir.A09G040880, Gohir.D09G036500, Gohir.D09G053008

Identifier: 13.3.5.5
Parent bin: Cell cycle organisation > mitosis and meiosis > meiotic recombination
Child terms with annotated genes: Cell cycle organisation > mitosis and meiosis > meiotic recombination > meiotic crossover > class I interference-sensitive crossover pathway (24); Cell cycle organisation > mitosis and meiosis > meiotic recombination > meiotic crossover > class II interference-insensitive crossover pathway (13); Cell cycle organisation > mitosis and meiosis > meiotic recombination > meiotic crossover > RTR Holliday junction dissolution complex (8); Cell cycle organisation > mitosis and meiosis > meiotic recombination > meiotic crossover > FANCM-MHF DNA remodeling complex (8); Cell cycle organisation > mitosis and meiosis > meiotic recombination > meiotic crossover > FIGL1-FLIP meiotic crossover regulator complex (3)
